Spliceosome - Tuber melanosporum
KEGG pathway tml03040
Organism: Tuber melanosporum (Eukaryotes > Fungi > Ascomycetes > Pezizomycetes)
Derived from the reference map by orthology, which does not show that the pathway is active here.
Class: Genetic Information Processing > Transcription

## Genes
  GSTUM_00005703001: hypothetical protein [K13095]
  GSTUM_00011448001: hypothetical protein [K13095]
  GSTUM_00005341001: hypothetical protein [K12836]
  GSTUM_00008345001: hypothetical protein [K12837]
  GSTUM_00010476001: hypothetical protein [K12811; EC 5.6.2.7]
  GSTUM_00004679001: hypothetical protein [K12812; EC 5.6.2.7]
  GSTUM_00011222001: hypothetical protein [K12852]
  GSTUM_00008052001: hypothetical protein [K12813; EC 5.6.2.6]
  GSTUM_00007637001: hypothetical protein [K28512]
  GSTUM_00006068001: hypothetical protein [K28450]
  GSTUM_00009561001: hypothetical protein [K28527]
  GSTUM_00011235001: hypothetical protein [K12815; EC 5.6.2.6]
  GSTUM_00006352001: hypothetical protein [K12816]
  GSTUM_00000636001: hypothetical protein [K12817]
  GSTUM_00001588001: hypothetical protein [K12819]
  GSTUM_00003071001: hypothetical protein [K12818; EC 5.6.2.6]
  GSTUM_00010675001: hypothetical protein [K12820; EC 5.6.2.6]
  GSTUM_00001865001: hypothetical protein [K11096]
  GSTUM_00009442001: hypothetical protein [K11088]
  GSTUM_00000050001: hypothetical protein [K11097]
  GSTUM_00003354001: hypothetical protein [K11098]
  GSTUM_00008735001: hypothetical protein [K11099]
  GSTUM_00005871001: hypothetical protein [K11093]
  GSTUM_00001021001: hypothetical protein [K11095]
  GSTUM_00005886001: hypothetical protein [K12821]
  GSTUM_00004402001: hypothetical protein [K12823; EC 5.6.2.7]
  GSTUM_00007996001: hypothetical protein [K11092]
  GSTUM_00009927001: hypothetical protein [K11094]
  GSTUM_00010028001: hypothetical protein [K11094]
  GSTUM_00003353001: hypothetical protein [K12825]
  GSTUM_00008008001: hypothetical protein [K12826]
  GSTUM_00004273001: hypothetical protein [K12827]
  GSTUM_00007642001: hypothetical protein [K12828]
  GSTUM_00008672001: hypothetical protein [K12829]
  GSTUM_00006250001: hypothetical protein [K12830]
  GSTUM_00011313001: hypothetical protein [K12831]
  GSTUM_00011314001: hypothetical protein [K12832]
  GSTUM_00006858001: hypothetical protein [K12833]
  GSTUM_00010221001: hypothetical protein [K12834]
  GSTUM_00007005001: hypothetical protein [K12839]
  GSTUM_00004017001: hypothetical protein [K12840]
  GSTUM_00001046001: hypothetical protein [K12842]
  GSTUM_00010142001: hypothetical protein [K12622]
  GSTUM_00005366001: hypothetical protein [K12623]
  GSTUM_00010514001: hypothetical protein [K12624]
  GSTUM_00011949001: hypothetical protein [K12625]
  GSTUM_00004232001: hypothetical protein [K12626]
  GSTUM_00011556001: hypothetical protein [K12627]
  GSTUM_00002910001: hypothetical protein [K12843]
  GSTUM_00001581001: hypothetical protein [K12662]
  GSTUM_00008859001: hypothetical protein [K09567; EC 5.2.1.8]
  GSTUM_00011239001: hypothetical protein [K12844]
  GSTUM_00010439001: small nucleolar ribonucleoprotein SNU13 [K12845]
  GSTUM_00011664001: hypothetical protein [K12855]
  GSTUM_00010659001: hypothetical protein [K12856]
  GSTUM_00009780001: hypothetical protein [K12857]
  GSTUM_00005264001: hypothetical protein [K12859]
  GSTUM_00002918001: hypothetical protein [K12846]
  GSTUM_00005342001: hypothetical protein [K12847]
  GSTUM_00007177001: hypothetical protein [K11984]
  GSTUM_00011621001: hypothetical protein [K12849]
  GSTUM_00010140001: hypothetical protein [K10599; EC 2.3.2.27]
  GSTUM_00010646001: hypothetical protein [K12860]
  GSTUM_00007367001: hypothetical protein [K12861]
  GSTUM_00008876001: hypothetical protein [K12862]
  GSTUM_00010244001: hypothetical protein [K12863]
  GSTUM_00005079001: hypothetical protein [K12864]
  GSTUM_00000288001: hypothetical protein [K03283]
  GSTUM_00008839001: hypothetical protein [K03283]
  GSTUM_00009646001: hypothetical protein [K06063]
  GSTUM_00003777001: hypothetical protein [K12867]
  GSTUM_00002911001: hypothetical protein [K12868]
  GSTUM_00008598001: hypothetical protein [K12869]
  GSTUM_00009435001: hypothetical protein [K12870]
  GSTUM_00005334001: hypothetical protein [K12733; EC 5.2.1.8]
  GSTUM_00003932001: hypothetical protein [K12871]
  GSTUM_00010788001: hypothetical protein [K12872]
  GSTUM_00006160001: hypothetical protein [K12873]
  GSTUM_00004453001: hypothetical protein [K12874]
  GSTUM_00004469001: hypothetical protein [K13106]
  GSTUM_00000089001: hypothetical protein [K13107]
  GSTUM_00007434001: hypothetical protein [K13108]
  GSTUM_00004300001: hypothetical protein [K13025; EC 5.6.2.7]
  GSTUM_00004748001: hypothetical protein [K12876]
  GSTUM_00001460001: hypothetical protein [K12877]
  GSTUM_00004452001: hypothetical protein [K12878]
  GSTUM_00004905001: hypothetical protein [K12879]
  GSTUM_00007797001: hypothetical protein [K12880]
  GSTUM_00000066001: hypothetical protein [K12881]
  GSTUM_00005829001: hypothetical protein [K12881]
  GSTUM_00011985001: hypothetical protein [K13174]
  GSTUM_00005146001: hypothetical protein [K12882]
  GSTUM_00010626001: hypothetical protein [K12883]
  GSTUM_00009853001: hypothetical protein [K12897]
